Nicotinate and nicotinamide metabolism - Pseudoalteromonas tunicata
KEGG pathway ptu00760
Organism: Pseudoalteromonas tunicata (Prokaryotes > Bacteria > other Gammaproteobacteria > Pseudoalteromonas)
The steps and any description are KEGG's general ones. This genome's genes are matched to them by orthology.
Class: Metabolism > Metabolism of cofactors and vitamins

NAD biosynthesis, aspartate => quinolinate => NAD (module M00115, complete in this genome)
(1) L-Aspartate => Iminoaspartate. L-Aspartate + Oxygen <=> Iminoaspartate + Hydrogen peroxide (R00481, EC 1.4.3.16). Catalysed by L-aspartate oxidase: nadB (PTUN_a3250).
(2) Iminoaspartate => Quinolinate. Quinolinate + 2 H2O + Orthophosphate <=> Iminoaspartate + Glycerone phosphate (R04292, EC 2.5.1.72). Catalysed by quinolinate synthase: nadA (PTUN_a2753).
(3) Quinolinate => Nicotinate D-ribonucleotide. Nicotinate D-ribonucleotide + Diphosphate + CO2 <=> Quinolinate + 5-Phospho-alpha-D-ribose 1-diphosphate (R03348, EC 2.4.2.19). Catalysed by nicotinate-nucleotide pyrophosphorylase (carboxylating): nadC (PTUN_a0841).
(4) Nicotinate D-ribonucleotide <=> Deamino-NAD+. ATP + Nicotinate D-ribonucleotide <=> Diphosphate + Deamino-NAD+ (R03005, EC 2.7.7.18). Catalysed by nicotinate-nucleotide adenylyltransferase: nadD (PTUN_a1465).
(5) Deamino-NAD+ => NAD+. ATP + Deamino-NAD+ + Ammonia <=> AMP + Diphosphate + NAD+ (R00189, EC 6.3.1.5). Catalysed by NAD+ synthase: nadE (PTUN_a3953).

Further reactions
  Succinate semialdehyde => Succinate. Succinate semialdehyde + NAD+ + H2O <=> Succinate + NADH + H+ (R00713, EC 1.2.1.16). Catalysed by succinate-semialdehyde dehydrogenase / glutarate-semialdehyde dehydrogenase: gabD (PTUN_a3586).
  Succinate semialdehyde => Succinate. Succinate semialdehyde + NADP+ + H2O <=> Succinate + NADPH + H+ (R00714, EC 1.2.1.16, 1.2.1.79). Catalysed by succinate-semialdehyde dehydrogenase / glutarate-semialdehyde dehydrogenase: gabD.
  Nicotinate D-ribonucleotide => Nicotinate D-ribonucleoside. Nicotinate D-ribonucleotide + H2O <=> Nicotinate D-ribonucleoside + Orthophosphate (R03346, EC 3.1.3.5). Catalysed by 5'/3'-nucleotidase: surE (PTUN_a3377); 5'-nucleotidase / UDP-sugar diphosphatase: ushA (PTUN_b0580).
  Nicotinate D-ribonucleoside <=> Nicotinate. Nicotinate D-ribonucleoside + Orthophosphate <=> Nicotinate + alpha-D-Ribose 1-phosphate + H+ (R02295, EC 2.4.2.1). Catalysed by purine-nucleoside phosphorylase: deoD (PTUN_b0524).
  Deamino-NAD+ => Nicotinate D-ribonucleotide. Deamino-NAD+ + H2O <=> AMP + Nicotinate D-ribonucleotide (R03004, EC 3.6.1.22, 3.6.1.9). Catalysed by NAD+ diphosphatase: nudC (PTUN_a1753); nucleoside triphosphate diphosphatase: mazG (PTUN_a3209).
  NAD+ => Nicotinamide D-ribonucleotide. NAD+ + H2O <=> AMP + Nicotinamide D-ribonucleotide (R00103, EC 3.6.1.22, 3.6.1.9). Catalysed by NAD+ diphosphatase: nudC; nucleoside triphosphate diphosphatase: mazG.
  Nicotinamide D-ribonucleotide <=> NAD+. ATP + Nicotinamide D-ribonucleotide <=> Diphosphate + NAD+ (R00137, EC 2.7.7.18). Catalysed by nicotinate-nucleotide adenylyltransferase: nadD.
  NAD+ => NADP+. ATP + NAD+ <=> ADP + NADP+ (R00104, EC 2.7.1.23). Catalysed by NAD+ kinase: ppnK (PTUN_a2842).
  NAD+ <=> NADP+. NADPH + NAD+ <=> NADP+ + NADH (R00112, EC 1.6.1.1). Catalysed by NAD(P) transhydrogenase: sthA (PTUN_a0062).
  NAD+ => Nicotinamide. NAD+ + Histone N6-acetyl-L-lysine + H2O <=> Nicotinamide + Histone-L-lysine + O-Acetyl-ADP-ribose + H+ (R10633, EC 2.3.1.286). Catalysed by NAD-dependent protein deacetylase/lipoamidase: npdA (PTUN_a2667).
  NAD+ => Nicotinamide. NAD+ + Protein N6-acetyl-L-lysine + H2O <=> Nicotinamide + Protein lysine + O-Acetyl-ADP-ribose + H+ (R10634, EC 2.3.1.286). Catalysed by NAD-dependent protein deacetylase/lipoamidase: npdA.
  Nicotinamide D-ribonucleotide => Nicotinate D-ribonucleotide. Nicotinamide D-ribonucleotide + H2O <=> Nicotinate D-ribonucleotide + Ammonia (R02322, EC 3.5.1.42). Catalysed by nicotinamide-nucleotide amidase: pncC (PTUN_a3370).
  Nicotinamide D-ribonucleotide => Nicotinamide-beta-riboside. Nicotinamide D-ribonucleotide + H2O <=> Nicotinamide-beta-riboside + Orthophosphate (R02323, EC 3.1.3.5). Catalysed by 5'/3'-nucleotidase: surE; 5'-nucleotidase / UDP-sugar diphosphatase: ushA.
  Nicotinamide-beta-riboside <=> Nicotinamide. Nicotinamide-beta-riboside + Orthophosphate <=> Nicotinamide + alpha-D-Ribose 1-phosphate (R02294, EC 2.4.2.1). Catalysed by purine-nucleoside phosphorylase: deoD.

Modules complete in this genome
  NAD biosynthesis, aspartate => quinolinate => NAD (M00115)
